# RPP8
Organism: Arabidopsis thaliana
Protein name: Disease resistance protein RPP8

Ligands in cell-cell communication lists:
- AT1G31550: listed by PlantPhoneDB; from STRING